One subsystem of EMBL GEMs Salinicoccus qingdaonensis CGMCC 1 8895, a genome-scale metabolic model of Salinicoccus qingdaonensis CGMCC 1 8895: 112 reactions and 98 genes.
The model file names no subsystems; reactions are grouped by the subsystem or pathway that their identifiers have in BiGG, VMH, KEGG or MetaCyc, so a group may be only a fragment of its pathway.

reaction | equation | compartment | EC | gene rule | PMID
4-amino-4-deoxychorismate synthase | Chorismate + L-Glutamine → 4-amino-4-deoxychorismate + L-Glutamate | cytosol | 2.6.1.85 | WP_092985489.1 | -
4-aminobenzoate synthase | 4-amino-4-deoxychorismate → 4-Aminobenzoate + H+ + Pyruvate | cytosol | 4.1.3.38 | WP_092985489.1 or WP_092987897.1 | -
Dihydropteroate synthase | 4-Aminobenzoate + 6-hydroxymethyl-dihydropterin pyrophosphate → Dihydropteroate + Diphosphate | cytosol | 2.5.1.15 | WP_092986956.1 | -
Dihydrofolate synthase | ATP + Dihydropteroate + L-Glutamate → ADP + 7,8-Dihydrofolate + H+ + Phosphate | cytosol | 6.3.2.17 | WP_092984730.1 | -
Dihydrofolate reductase | 7,8-Dihydrofolate + H+ + Nicotinamide adenine dinucleotide phosphate - reduced ⇌ Nicotinamide adenine dinucleotide phosphate + 5,6,7,8-Tetrahydrofolate | cytosol | 1.5.1.3 | WP_092984828.1 or WP_092986297.1 | -
1-deoxy-D-xylulose 5-phosphate synthase | Glyceraldehyde 3-phosphate + H+ + Pyruvate → CO2 + 1-deoxy-D-xylulose 5-phosphate | cytosol | 2.2.1.7 | WP_092984974.1 | -
1-deoxy-D-xylulose reductoisomerase | 1-deoxy-D-xylulose 5-phosphate + H+ + Nicotinamide adenine dinucleotide phosphate - reduced → 2-C-methyl-D-erythritol 4-phosphate + Nicotinamide adenine dinucleotide phosphate | cytosol | 1.1.1.267 | WP_092983712.1 | -
2-C-methyl-D-erythritol 4-phosphate cytidylyltransferase | 2-C-methyl-D-erythritol 4-phosphate + CTP + H+ → 4-(cytidine 5'-diphospho)-2-C-methyl-D-erythritol + Diphosphate | cytosol | 2.7.7.60 | WP_092985076.1 | -
4-(cytidine 5'-diphospho)-2-C-methyl-D-erythritol kinase | 4-(cytidine 5'-diphospho)-2-C-methyl-D-erythritol + ATP → 2-phospho-4-(cytidine 5'-diphospho)-2-C-methyl-D-erythritol + ADP + H+ | cytosol | 2.7.1.148 | WP_092986923.1 | -
2-C-methyl-D-erythritol 2,4-cyclodiphosphate synthase | 2-phospho-4-(cytidine 5'-diphospho)-2-C-methyl-D-erythritol → 2-C-methyl-D-erythritol 2,4-cyclodiphosphate + CMP | cytosol | 4.6.1.12 | WP_092985078.1 | -
2C-methyl-D-erythritol 2,4 cyclodiphosphate dehydratase | 2-C-methyl-D-erythritol 2,4-cyclodiphosphate + Nicotinamide adenine dinucleotide - reduced → 1-hydroxy-2-methyl-2-(E)-butenyl 4-diphosphate + H2O + Nicotinamide adenine dinucleotide | cytosol | - | WP_092986034.1 | -
1-hydroxy-2-methyl-2-(E)-butenyl 4-diphosphate reductase (dmpp) | H+ + 1-hydroxy-2-methyl-2-(E)-butenyl 4-diphosphate + Nicotinamide adenine dinucleotide - reduced → Dimethylallyl diphosphate + H2O + Nicotinamide adenine dinucleotide | cytosol | 1.17.1.2 | WP_092984904.1 or WP_092986022.1 | -
Dimethylallyltranstransferase | Dimethylallyl diphosphate + Isopentenyl diphosphate → Geranyl diphosphate + Diphosphate | cytosol | 2.5.1.1 | WP_092984976.1 | -
Geranyltranstransferase | Geranyl diphosphate + Isopentenyl diphosphate → Farnesyl diphosphate + Diphosphate | cytosol | 2.5.1.10 | WP_092984976.1 | -
Heme O synthase | Farnesyl diphosphate + H2O + Protoheme → Heme O + Diphosphate | cytosol | 2.5.1.- | WP_092983610.1 | -
Octaprenyl pyrophosphate synthase | Farnesyl diphosphate + 5 Isopentenyl diphosphate → All-trans-Octaprenyl diphosphate + 5 Diphosphate | cytosol | 2.5.1.90 | - | -
1,4-dihydroxy-2-naphthoate octaprenyltransferase | 1,4-Dihydroxy-2-naphthoate + All-trans-Octaprenyl diphosphate → 2-Demethylmenaquinone 8 + CO2 + H+ + Diphosphate | cytosol | - | WP_092986592.1 | -
S-adenosylmethione:2-demethylmenaquinone methyltransferase | 2-Demethylmenaquinone 8 + S-Adenosyl-L-methionine → S-Adenosyl-L-homocysteine + H+ + Menaquinone 8 | cytosol | - | - | -
Isopentenyl-diphosphate D-isomerase | Isopentenyl diphosphate ⇌ Dimethylallyl diphosphate | cytosol | 5.3.3.2 | WP_092986295.1 | -
1-hydroxy-2-methyl-2-(E)-butenyl 4-diphosphate reductase (ipdp) | H+ + 1-hydroxy-2-methyl-2-(E)-butenyl 4-diphosphate + Nicotinamide adenine dinucleotide - reduced → H2O + Isopentenyl diphosphate + Nicotinamide adenine dinucleotide | cytosol | 1.17.1.2 | WP_092984904.1 or WP_092986022.1 | -
Pyridoxine 5'-phosphate synthase | 1-deoxy-D-xylulose 5-phosphate + Nicotinamide adenine dinucleotide + O-Phospho-4-hydroxy-L-threonine → CO2 + H+ + 2 H2O + Nicotinamide adenine dinucleotide - reduced + Pyridoxine 5'-phosphate + Phosphate | cytosol | - | - | -
Pyridoxine 5'-phosphate oxidase | O2 + Pyridoxine 5'-phosphate → Hydrogen peroxide + Pyridoxal 5'-phosphate | cytosol | 1.4.3.5 | WP_092986421.1 | -
D-alanine transaminase | D-Alanine + Pyridoxal 5'-phosphate → Pyridoxamine 5'-phosphate + Pyruvate | cytosol | - | - | -
Hypothetical enyme | H2O + Pyridoxamine 5'-phosphate → Phosphate + Pyridoxamine | cytosol | 3.1.3.74 | WP_092987970.1 | -
Pyridoxamine kinase | ATP + Pyridoxamine → ADP + H+ + Pyridoxamine 5'-phosphate | cytosol | 2.7.1.35 | - | -
Pyridoxamine 5'-phosphate oxidase | H2O + O2 + Pyridoxamine 5'-phosphate → Hydrogen peroxide + Ammonium + Pyridoxal 5'-phosphate | cytosol | 1.4.3.5 | WP_092986421.1 | -
Pyridoxine 5-phosphate phosphatase | H2O + Pyridoxine 5'-phosphate → Phosphate + Pyridoxine | cytosol | 3.1.3.74 | WP_092985137.1 or WP_092987970.1 | -
Pyridoxine kinase | ATP + Pyridoxine → ADP + H+ + Pyridoxine 5'-phosphate | cytosol | 2.7.1.35 | - | -
Glutamyl-tRNA synthetase | ATP + L-Glutamate + TRNA (Glu) → AMP + L-Glutamyl-tRNA(Glu) + Diphosphate | cytosol | 6.1.1.24 | WP_092985080.1 | -
Glutamyl-tRNA reductase | L-Glutamyl-tRNA(Glu) + H+ + Nicotinamide adenine dinucleotide phosphate - reduced → L-Glutamate 1-semialdehyde + Nicotinamide adenine dinucleotide phosphate + TRNA (Glu) | cytosol | 1.2.1.70 | WP_092987066.1 | -
Glutamate-1-semialdehyde aminotransferase | L-Glutamate 1-semialdehyde ⇌ 5-Amino-4-oxopentanoate | cytosol | 5.4.3.8 | WP_092987072.1 or WP_092987286.1 | -
Porphobilinogen synthase | 2 5-Amino-4-oxopentanoate → H+ + 2 H2O + Porphobilinogen | cytosol | 4.2.1.24 | WP_092987071.1 | -
Hydroxymethylbilane synthase | H2O + 4 Porphobilinogen → Hydroxymethylbilane + 4 Ammonium | cytosol | 4.3.1.8 | WP_092987068.1 | -
Uroporphyrinogen-III synthase | Hydroxymethylbilane → H2O + Uroporphyrinogen III | cytosol | 4.2.1.75 | WP_092987070.1 | -
Uroporphyrinogen methyltransferase | 2 S-Adenosyl-L-methionine + Uroporphyrinogen III → 2 S-Adenosyl-L-homocysteine + Dihydrosirohydrochlorin + H+ | cytosol | 2.1.1.107 | - | -
Sirohydrochlorin dehydrogenase (NAD) | Dihydrosirohydrochlorin + Nicotinamide adenine dinucleotide → H+ + Nicotinamide adenine dinucleotide - reduced + Sirohydrochlorin | cytosol | 1.3.1.76 | WP_092984028.1 | -
Sirohydrochlorin ferrochelatase | Fe2+ + Sirohydrochlorin → 3 H+ + Siroheme | cytosol | 4.99.1.4 | WP_092984028.1 | -
Uroporphyrinogen decarboxylase (uroporphyrinogen III) | 4 H+ + Uroporphyrinogen III → 4 CO2 + Coproporphyrinogen III | cytosol | 4.1.1.37 | WP_092987472.1 | -
Coproporphyrinogen oxidase (O2 required) | Coproporphyrinogen III + 2 H+ + O2 → 2 CO2 + 2 H2O + Protoporphyrinogen IX | cytosol | 1.3.3.3 | WP_092987855.1 | -
Protoporphyrinogen oxidase (aerobic) | 1.5 O2 + Protoporphyrinogen IX → 3 H2O + Protoporphyrin | cytosol | 1.3.3.4 | WP_092987100.1 or WP_092987468.1 | -
Ferrochelatase | Fe2+ + Protoporphyrin → 2 H+ + Protoheme | cytosol | 4.99.1.1 | WP_092987470.1 | -
O-Phospho-4-hydroxy-L-threonine:2-oxoglutarate aminotransferase | L-Glutamate + 2-Oxo-3-hydroxy-4-phosphobutanoate ⇌ 2-Oxoglutarate + O-Phospho-4-hydroxy-L-threonine | cytosol | 2.6.1.52 | - | -
2-oxoglutarate decarboxylase | 2-Oxoglutarate + H+ + Thiamine diphosphate → CO2 + Succinate semialdehyde-thiamin diphosphate anion | cytosol | 4.1.1.71 | - | -
2-succinyl-6-hydroxy-2,4-cyclohexadiene 1-carboxylate synthase | Isochorismate + Succinate semialdehyde-thiamin diphosphate anion → 2-Succinyl-6-hydroxy-2,4-cyclohexadiene-1-carboxylate + Pyruvate + Thiamine diphosphate | cytosol | - | WP_092986596.1 | -
O-succinylbenzoate-CoA synthase | 2-Succinyl-6-hydroxy-2,4-cyclohexadiene-1-carboxylate → H2O + O-Succinylbenzoate | cytosol | 4.2.1.113 | WP_092985284.1 | -
O-succinylbenzoate-CoA ligase | ATP + Coenzyme A + O-Succinylbenzoate → AMP + Diphosphate + O-Succinylbenzoyl-CoA | cytosol | 6.2.1.26 | WP_092986603.1 | -
Naphthoate synthase | O-Succinylbenzoyl-CoA → Coenzyme A + 1,4-Dihydroxy-2-naphthoate | cytosol | 4.1.3.36 | WP_092986601.1 | -
Acidphosphatase | 2 H2O + Thiamine diphosphate → H+ + 2 Phosphate + Thiamin | cytosol | 3.1.3.2 | - | -
5-amino-6-(5-phosphoribosylamino)uracil reductase | 5-Amino-6-(5'-phosphoribosylamino)uracil + H+ + Nicotinamide adenine dinucleotide phosphate - reduced → 5-Amino-6-(5'-phosphoribitylamino)uracil + Nicotinamide adenine dinucleotide phosphate | cytosol | 1.1.1.193 | WP_092985545.1 | -
Pyrimidine phosphatase | 5-Amino-6-(5'-phosphoribitylamino)uracil + H2O → 4-(1-D-Ribitylamino)-5-aminouracil + Phosphate | cytosol | 3.1.3.- | - | -
Riboflavin synthase | 4-(1-D-Ribitylamino)-5-aminouracil + 3,4-dihydroxy-2-butanone 4-phosphate → 6,7-Dimethyl-8-(1-D-ribityl)lumazine + 2 H2O + Phosphate | cytosol | 2.5.1.78 | - | -
Riboflavin synthase | 2 6,7-Dimethyl-8-(1-D-ribityl)lumazine → 4-(1-D-Ribitylamino)-5-aminouracil + Riboflavin | cytosol | 2.5.1.9 | - | -
Riboflavin kinase | ATP + Riboflavin → ADP + FMN + H+ | cytosol | 2.7.1.26 | WP_092983730.1 | -
FMN adenylyltransferase | ATP + FMN + H+ → Flavin adenine dinucleotide oxidized + Diphosphate | cytosol | 2.7.7.2 | WP_092983730.1 | -
FMN reductase | FMN + H+ + Nicotinamide adenine dinucleotide - reduced → Reduced FMN + Nicotinamide adenine dinucleotide | cytosol | 1.5.1.42 | WP_092986913.1 or WP_092987168.1 | -
FMN reductase | FMN + H+ + Nicotinamide adenine dinucleotide phosphate - reduced → Reduced FMN + Nicotinamide adenine dinucleotide phosphate | cytosol | 1.5.1.39 | WP_092986913.1 | -
Aspartate 1-decarboxylase | L-Aspartate + H+ → Beta-Alanine + CO2 | cytosol | 4.1.1.15 | WP_092983805.1 or WP_092984387.1 or WP_092985919.1 | -
Pantothenate synthase | Beta-Alanine + ATP + (R)-Pantoate → AMP + H+ + (R)-Pantothenate + Diphosphate | cytosol | 6.3.2.1 | WP_092983803.1 | -
Pantothenate kinase | ATP + (R)-Pantothenate → D-4'-Phosphopantothenate + ADP + H+ | cytosol | 2.7.1.33 | WP_092987153.1 or WP_092987893.1 | -
Phosphopantothenate-cysteine ligase | D-4'-Phosphopantothenate + CTP + L-Cysteine → N-((R)-4-Phosphopantothenoyl)-L-cysteine + CMP + H+ + Diphosphate | cytosol | 6.3.2.5 | WP_092983656.1 | -
Phosphopantothenoylcysteine decarboxylase | N-((R)-4-Phosphopantothenoyl)-L-cysteine + H+ → CO2 + Pantetheine 4'-phosphate | cytosol | 4.1.1.36 | WP_092983656.1 | -
Pantetheine-phosphate adenylyltransferase | ATP + H+ + Pantetheine 4'-phosphate → Dephospho-CoA + Diphosphate | cytosol | 2.7.7.3 | WP_092983619.1 | -
Dephospho-CoA kinase | ATP + Dephospho-CoA → ADP + Coenzyme A + H+ | cytosol | 2.7.1.24 | WP_092985686.1 | -
Biotin synthase | Dethiobiotin + 2 Sulfur ⇌ Biotin + Hydrogen sulfide | cytosol | 2.8.1.6 | WP_092988355.1 | -
Cyclic pyranopterin monophosphate synthase | GTP + H2O → Cyclic pyranopterin monophosphate + Diphosphate | cytosol | 4.1.99.18 | - | -
Molybdopterin synthase | Cyclic pyranopterin monophosphate + Cu2+ + 2 MoaD Protein with thiocarboxylate → 5 H+ + 2 MoaD Protein with carboxylate + Molybdopterin | cytosol | - | WP_092985464.1 and WP_092985466.1 | -
Molybdopterin synthase sulfurylase | ATP + H+ + MoaD Protein with carboxylate → MoaD Protein with bound AMP + Diphosphate | cytosol | - | WP_092984046.1 | -
MoaD sulfuration (nadh, assumed) | IscS with bound sulfur + MoaD Protein with bound AMP + Nicotinamide adenine dinucleotide - reduced → AMP + IscS sulfur acceptor protein + MoaD Protein with thiocarboxylate + Nicotinamide adenine dinucleotide | cytosol | - | WP_092985466.1 and WP_092987913.1 | -
ISC Cysteine desulfuration | L-Cysteine + IscS sulfur acceptor protein → L-Alanine + IscS with bound sulfur | cytosol | - | WP_092987913.1 | -
ISC [2Fe-2S] regeneration | [2Fe-1S] desulfurated iron-sulfur cluster + IscS with bound sulfur + IscU scaffold protein → 4 H+ + IscS sulfur acceptor protein + IscU with bound [2Fe-2S] cluster | cytosol | - | (WP_072709818.1 and WP_092987913.1) or (WP_092987672.1 and WP_092987913.1) | -
ISC [2Fe-2S] Synthesis II | Flavin adenine dinucleotide reduced + 2 Fe2+ + 2 IscS with bound sulfur + IscU with bound [2Fe-2S] cluster → Flavin adenine dinucleotide oxidized + 6 H+ + 2 IscS sulfur acceptor protein + IscU with two bound [2Fe-2S] clusters | cytosol | - | WP_072709818.1 and WP_092987913.1 | -
ISC [4Fe-4S] Reduction | Flavin adenine dinucleotide reduced + 2 H+ + IscU with two bound [2Fe-2S] clusters → Flavin adenine dinucleotide oxidized + IscU with bound [4Fe-4S] cluster | cytosol | - | WP_092987672.1 or (WP_072709818.1 and WP_092987913.1) | -
ISC [4Fe-4S] Transfer | 4 H+ + IscU with bound [4Fe-4S] cluster → [4Fe-4S] iron-sulfur cluster + IscU scaffold protein | cytosol | - | WP_072709818.1 and WP_092987913.1 | -
Iron-sulfur cluster damage (peroxide, spontaneous) | 2 [4Fe-4S] iron-sulfur cluster + 2 H+ + Hydrogen peroxide → 2 [3Fe-4S] damaged iron-sulfur cluster + 2 Fe3+ + 2 H2O | cytosol | - | none (spontaneous) | -
Iron-sulfur cluster repair | [3Fe-4S] damaged iron-sulfur cluster + Fe2+ → [4Fe-4S] iron-sulfur cluster | cytosol | - | WP_092985436.1 | -
Lipoate synthase | [4Fe-4S] iron-sulfur cluster + 2 S-Adenosyl-L-methionine + H+ + Nicotinamide adenine dinucleotide + Octanoate (protein bound) → [2Fe-2S] iron-sulfur cluster + 2 5'-Deoxyadenosine + 2 Fe2+ + Lipoate (protein bound) + 2 L-Methionine + Nicotinamide adenine dinucleotide - reduced | cytosol | - | WP_092984607.1 | -
Biotin synthase | [2Fe-2S] iron-sulfur cluster + S-Adenosyl-L-methionine + Dethiobiotin → [2Fe-1S] desulfurated iron-sulfur cluster + Biotin + 5'-Deoxyadenosine + H+ + L-Methionine | cytosol | - | - | -
5'-deoxyadenosine nuclosidase | 5'-Deoxyadenosine + H2O → 5'-deoxyribose + Adenine | cytosol | - | - | -
ISC [2Fe-2S] Transfer | 4 H+ + IscU with bound [2Fe-2S] cluster → [2Fe-2S] iron-sulfur cluster + IscU scaffold protein | cytosol | - | WP_072709818.1 and WP_092987913.1 | -
Molybdopterin adenylyltransferase | ATP + H+ + Molybdopterin → Adenylated molybdopterin + Diphosphate | cytosol | 2.7.7.75 | WP_092985456.1 | -
Bis-molybdenum cofactor synthase | Molybdenum cofactor + Adenylated molybdopterin → AMP + Bis-molybdenum cofactor + Cu2+ | cytosol | - | WP_092985460.1 | -
Bis-molybdopterin guanine dinucleotide synthase (single GDP) | Bis-molybdenum cofactor + GTP + H+ → Bis-molybdopterin mono-guanine dinucleotide + Diphosphate | cytosol | - | WP_092985462.1 or WP_092985468.1 | -
Bis-molybdopterin guanine dinucleotide synthase | Bis-molybdopterin mono-guanine dinucleotide + GTP + H+ → Bis-molybdopterin guanine dinucleotide + Diphosphate | cytosol | - | WP_092985462.1 or WP_092985468.1 | -
Molybdenum cofactor synthase | 2 H+ + Molybdate + Adenylated molybdopterin → AMP + Cu2+ + H2O + Molybdenum cofactor | cytosol | - | WP_092985460.1 | -
3,4-Dihydroxy-2-butanone-4-phosphate synthase | D-Ribulose 5-phosphate → 3,4-dihydroxy-2-butanone 4-phosphate + Formate + H+ | cytosol | 4.1.99.12 | WP_092985503.1 | -
Erythrose 4-phosphate dehydrogenase | D-Erythrose 4-phosphate + H2O + Nicotinamide adenine dinucleotide ⇌ 4-Phospho-D-erythronate + 2 H+ + Nicotinamide adenine dinucleotide - reduced | cytosol | 1.2.1.72 | - | -
Erythronate 4-phosphate (4per) dehydrogenase | 4-Phospho-D-erythronate + Nicotinamide adenine dinucleotide ⇌ H+ + Nicotinamide adenine dinucleotide - reduced + 2-Oxo-3-hydroxy-4-phosphobutanoate | cytosol | 1.1.1.290 | - | -
Glutathione oxidoreductase | Oxidized glutathione + H+ + Nicotinamide adenine dinucleotide phosphate - reduced ⇌ 2 Reduced glutathione + Nicotinamide adenine dinucleotide phosphate | cytosol | 1.8.1.7 | WP_092987820.1 | -
GTP cyclohydrolase I | GTP + H2O → 2-Amino-4-hydroxy-6-(erythro-1,2,3-trihydroxypropyl)dihydropteridine triphosphate + Formate + H+ | cytosol | 3.5.4.16 | WP_092985139.1 or WP_092985376.1 | -
Dihydroneopterin triphosphate pyrophosphatase | 2-Amino-4-hydroxy-6-(erythro-1,2,3-trihydroxypropyl)dihydropteridine triphosphate + H2O → Dihydroneopterin monophosphate + H+ + Diphosphate | cytosol | 3.6.1.67 | WP_092984223.1 or WP_092985541.1 or WP_092986607.1 or WP_092987818.1 or WP_092988107.1 | -
Dihydroneopterin monophosphate dephosphorylase | Dihydroneopterin monophosphate + H2O → Dihydroneopterin + Phosphate | cytosol | 3.6.1.- | WP_092984004.1 or WP_092985541.1 or WP_092987818.1 | -
Dihydroneopterin aldolase reversible | Dihydroneopterin ⇌ 6-hydroxymethyl dihydropterin + Glycolaldehyde | cytosol | 4.1.2.25 | WP_092986958.1 | -
6-hydroxymethyl-dihydropterin pyrophosphokinase | 6-hydroxymethyl dihydropterin + ATP → 6-hydroxymethyl-dihydropterin pyrophosphate + AMP + H+ | cytosol | 2.7.6.3 | WP_092986960.1 | -
GTP diphosphokinase | ATP + GTP → AMP + Guanosine 3'-diphosphate 5'-triphosphate + H+ | cytosol | 2.7.6.5 | WP_052256918.1 or WP_092983911.1 | -
Guanosine 3'-diphosphate 5'-triphosphate 3'-diphosphatase | Guanosine 3'-diphosphate 5'-triphosphate + H2O → GTP + Diphosphate | cytosol | 3.1.7.2 | - | -
Guanosine-5'-triphosphate,3'-diphosphate diphosphatase | Guanosine 3'-diphosphate 5'-triphosphate + H2O → H+ + Phosphate + Guanosine 3',5'-bis(diphosphate) | cytosol | 3.6.1.40 | WP_092987592.1 | -
Guanosine-3',5'-bis(diphosphate) 3'-diphosphatase | H2O + Guanosine 3',5'-bis(diphosphate) → GDP + Diphosphate | cytosol | 3.1.7.2 | - | -
Hydroxyethylthiazole kinase | 4-Methyl-5-(2-hydroxyethyl)-thiazole + ATP → 4-Methyl-5-(2-phosphoethyl)-thiazole + ADP + H+ | cytosol | 2.7.1.50 | WP_092984487.1 | -
Thiamine-phosphate diphosphorylase | 2-Methyl-4-amino-5-hydroxymethylpyrimidine diphosphate + 4-Methyl-5-(2-phosphoethyl)-thiazole + H+ → Diphosphate + Thiamin monophosphate | cytosol | 2.5.1.3 | WP_092984040.1 or WP_092984485.1 or WP_092988097.1 | -
Thiamine-phosphate kinase | ATP + Thiamin monophosphate → ADP + Thiamine diphosphate | cytosol | 2.7.4.16 | - | -
Hydroxymethylpyrimidine kinase (ATP) | 4-Amino-5-hydroxymethyl-2-methylpyrimidine + ATP → 4-Amino-2-methyl-5-phosphomethylpyrimidine + ADP + H+ | cytosol | 2.7.1.49 | WP_092988097.1 | -
Phosphomethylpyrimidine kinase | 4-Amino-2-methyl-5-phosphomethylpyrimidine + ATP → 2-Methyl-4-amino-5-hydroxymethylpyrimidine diphosphate + ADP | cytosol | 2.7.4.7 | WP_092984489.1 or WP_092985145.1 or WP_092988097.1 | -
Isochorismate synthase | Chorismate ⇌ Isochorismate | cytosol | 5.4.4.2 | WP_092986594.1 | -
3-methyl-2-oxobutanoate hydroxymethyltransferase | 3-Methyl-2-oxobutanoate + H2O + 5,10-Methylenetetrahydrofolate → 2-Dehydropantoate + 5,6,7,8-Tetrahydrofolate | cytosol | 2.1.2.11 | WP_092983801.1 | -
2-dehydropantoate 2-reductase | 2-Dehydropantoate + H+ + Nicotinamide adenine dinucleotide phosphate - reduced → Nicotinamide adenine dinucleotide phosphate + (R)-Pantoate | cytosol | 1.1.1.169 | WP_092983590.1 or WP_092983799.1 | -
NAD diphosphatase | H2O + Nicotinamide adenine dinucleotide → AMP + 2 H+ + NMN | cytosol | 3.6.1.9 | WP_092984185.1 | -
Nicotinamide-nucleotide adenylyltransferase | ATP + H+ + NMN → Nicotinamide adenine dinucleotide + Diphosphate | cytosol | 2.7.7.18 | WP_092984509.1 or WP_092987879.1 | -
NAD kinase | ATP + Nicotinamide adenine dinucleotide → ADP + H+ + Nicotinamide adenine dinucleotide phosphate | cytosol | 2.7.1.23 | WP_052256917.1 or WP_092985630.1 | -
NAD synthase (nh3) | ATP + Deamino-NAD+ + Ammonium → AMP + H+ + Nicotinamide adenine dinucleotide + Diphosphate | cytosol | 6.3.1.5 | WP_092984195.1 | -
Nicotinamidase | H2O + Nicotinamide → Nicotinate + Ammonium | cytosol | 3.5.1.19 | WP_092984136.1 or WP_092984201.1 | -
Octanoate non-lipoylated apo domain ligase | ATP + H+ + Octanoate (n-C8:0) → AMP + Octanoate (protein bound) + Diphosphate | cytosol | - | WP_092987466.1 | -
Ribosylnicotinamide kinase | ATP + N Ribosylnicotinamide C11H15N2O5 → ADP + H+ + NMN | cytosol | 2.7.1.22 | WP_092984509.1 | -

Subsystem: Cofactor and Prosthetic Group Biosynthesis